Organism: Porphyromonas gingivalis ATCC 33277. Proteins placed by automatic annotation (unreviewed entries).

Sub-pathway: IMP from 5-formamido-1-(5-phospho-D-ribosyl)imidazole-4-carboxamide
Step 1 of 1: IMP cyclohydrolase (EC 3.5.4.10); phosphoribosylaminoimidazolecarboxamide formyltransferase (EC 2.1.2.3). Genes: purH (PGN_0865, B2RJ39)
  IMP + H2O = 5-formamido-1-(5-phospho-D-ribosyl)imidazole-4-carboxamide [RHEA:18445]
  (6R)-10-formyltetrahydrofolate + 5-amino-1-(5-phospho-beta-D-ribosyl)imidazole-4-carboxamide = 5-formamido-1-(5-phospho-D-ribosyl)imidazole-4-carboxamide + (6S)-5,6,7,8-tetrahydrofolate [RHEA:22192]

Sub-pathway: N(1)-(5-phospho-D-ribosyl)glycinamide from 5-phospho-alpha-D-ribose 1-diphosphate
Step 2 of 2: phosphoribosylamine--glycine ligase (EC 6.3.4.13). Genes: purD (PGN_1148, B2RJX2)
  5-phospho-beta-D-ribosylamine + glycine + ATP = N(1)-(5-phospho-beta-D-ribosyl)glycinamide + ADP + phosphate + H(+) [RHEA:17453]

Sub-pathway: N(2)-formyl-N(1)-(5-phospho-D-ribosyl)glycinamide from N(1)-(5-phospho-D-ribosyl)glycinamide (10-formyl THF route)
Step 1 of 1: phosphoribosylglycinamide formyltransferase 1 (EC 2.1.2.2). Genes: purN (PGN_1706, B2RLI0)
  N(1)-(5-phospho-beta-D-ribosyl)glycinamide + (6R)-10-formyltetrahydrofolate = N(2)-formyl-N(1)-(5-phospho-beta-D-ribosyl)glycinamide + (6S)-5,6,7,8-tetrahydrofolate + H(+) [RHEA:15053]

Sub-pathway: 5-amino-1-(5-phospho-D-ribosyl)imidazole from N(2)-formyl-N(1)-(5-phospho-D-ribosyl)glycinamide
Step 1 of 2: phosphoribosylformylglycinamidine synthase (EC 6.3.5.3). Genes: purL (PGN_1666, B2RLE0)
  N(2)-formyl-N(1)-(5-phospho-beta-D-ribosyl)glycinamide + L-glutamine + ATP + H2O = 2-formamido-N(1)-(5-O-phospho-beta-D-ribosyl)acetamidine + L-glutamate + ADP + phosphate + H(+) [RHEA:17129]
Step 2 of 2: phosphoribosylformylglycinamidine cyclo-ligase (EC 6.3.3.1). Genes: PGN_2023 (B2RME6)
  2-formamido-N(1)-(5-O-phospho-beta-D-ribosyl)acetamidine + ATP = 5-amino-1-(5-phospho-beta-D-ribosyl)imidazole + ADP + phosphate + H(+) [RHEA:23032]

Sub-pathway: 5-amino-1-(5-phospho-D-ribosyl)imidazole-4-carboxylate from 5-amino-1-(5-phospho-D-ribosyl)imidazole (N5-CAIR route)
Step 2 of 2: 5-(carboxyamino)imidazole ribonucleotide mutase (EC 5.4.99.18). Genes: purE (PGN_0999, B2RJH3)
  5-carboxyamino-1-(5-phospho-D-ribosyl)imidazole + H(+) = 5-amino-1-(5-phospho-D-ribosyl)imidazole-4-carboxylate [RHEA:13193]

Sub-pathway: 5-amino-1-(5-phospho-D-ribosyl)imidazole-4-carboxamide from 5-amino-1-(5-phospho-D-ribosyl)imidazole-4-carboxylate
Step 1 of 2: phosphoribosylaminoimidazolesuccinocarboxamide synthase (EC 6.3.2.6). Genes: purC (PGN_0976, B2RJF0)
  5-amino-1-(5-phospho-D-ribosyl)imidazole-4-carboxylate + L-aspartate + ATP = (2S)-2-[5-amino-1-(5-phospho-beta-D-ribosyl)imidazole-4-carboxamido]succinate + ADP + phosphate + 2 H(+) [RHEA:22628]
Step 2 of 2: adenylosuccinate lyase (EC 4.3.2.2). Genes: PGN_1220 (B2RK44)
  (2S)-2-[5-amino-1-(5-phospho-beta-D-ribosyl)imidazole-4-carboxamido]succinate = 5-amino-1-(5-phospho-beta-D-ribosyl)imidazole-4-carboxamide + fumarate [RHEA:23920]
  N(6)-(1,2-dicarboxyethyl)-AMP = fumarate + AMP [RHEA:16853]

Pathway: IMP biosynthesis via de novo pathway (purine metabolism) in Porphyromonas gingivalis ATCC 33277.
